# Cell division > DNA replication > telomere replication

Organism: Marchantia polymorpha
Source: MapMan bin assignment (MapMan store resource 538)

Cell division > DNA replication > telomere replication > telomerase ribonucleoprotein complex (3):
- mapoly0002s0230
- mapoly0009s0015
- mapoly0088s0010

Cell division > DNA replication > telomere replication > telomere integrity maintenance complex (3):
mapoly0037s0065, mapoly0041s0121, mapoly0064s0018

Cell division > DNA replication > telomere replication > telomeric dsDNA-binding protein (4):
- mapoly0084s0085
- mapoly0043s0095
- mapoly0008s0016
- mapoly0007s0033

Identifier: 13.1.5
Parent bin: Cell division > DNA replication
Child terms with annotated genes: Cell division > DNA replication > telomere replication > telomerase ribonucleoprotein complex (3); Cell division > DNA replication > telomere replication > telomere integrity maintenance complex (3); Cell division > DNA replication > telomere replication > telomeric dsDNA-binding protein (4)
